Protein biosynthesis > organelle machinery > plastidial ribosome > large ribosomal subunit proteome > component psPSRP5
Amborella trichopoda, MapMan bin assignment (PLAZA 5.0)

Identifier: 17.7.2.1.32
Parent bin: Protein biosynthesis > organelle machinery > plastidial ribosome > large ribosomal subunit proteome

Genes assigned to this bin (1):
- ATR0787G086
